Organism: Zea mays B97
Source: MaizeGDB_E2P2_B97 E2P2 pathway table (computationally predicted pathway/genome database)

Reaction steps:
1. 3-methyl-2-oxobutanoate + a [BCAA dehydrogenase E2 protein] N6-lipoyl-L-lysine + H+ => an [apo BCAA dehydrogenase E2 protein] N6-S-[2-methylpropanoyl]dihydrolipoyl-L-lysine + CO2 (EC 1.2.4.4)
   enzyme: 3-methyl-2-oxobutanoate dehydrogenase (2-methylpropanoyl-transferring), encoded by Zm00018ab112850, Zm00018ab120590, Zm00018ab135190, Zm00018ab357410, Zm00018ab428420
   follows step 3
2. an [apo BCAA dehydrogenase E2 protein] N6-S-[2-methylpropanoyl]dihydrolipoyl-L-lysine + coenzyme A => isobutanoyl-CoA + an [apo BCAA dehydrogenase E2 protein] N6-dihydrolipoyl-L-lysine (EC 2.3.1.168)
   enzyme: dihydrolipoyllysine-residue (2-methylpropanoyl)transferase, encoded by Zm00018ab134720
3. an [apo BCAA dehydrogenase E2 protein] N6-dihydrolipoyl-L-lysine + NAD+ <=> a [BCAA dehydrogenase E2 protein] N6-lipoyl-L-lysine + NADH + H+ (EC 1.8.1.4)
   enzyme: dihydrolipoyl dehydrogenase, encoded by Zm00018ab135190, Zm00018ab296070, Zm00018ab357410, Zm00018ab357760, Zm00018ab362570

Genes (9): Zm00018ab112850, Zm00018ab120590, Zm00018ab135190, Zm00018ab357410, Zm00018ab428420, Zm00018ab134720, Zm00018ab296070, Zm00018ab357760, Zm00018ab362570

The pathway described above is: 2-oxoisovalerate decarboxylation to isobutanoyl-CoA

Identifier: PWY-5046
Synonyms: branched-chain α-keto acid dehydrogenase system; branched-chain α-keto acid dehydrogenase complex; branched-chain 2-oxo acid dehydrogenase complex; branched-chain 2-oxo acid dehydrogenase system
Pathway class: Respiration
Evidence in the reference record: computational

Summary (from the reference record of this pathway):
General information: Branched-chain α-keto acid dehydrogenase, also known as BCKDH, is a mitochondrial multienzyme complex that catalyzes the oxidative decarboxylation of branched-chain α-keto acids, which are the result of the deamination of branched-chain amino acids, such as L-leucine, L-isoleucine and L-valine (see superpathway of leucine, valine, and isoleucine biosynthesis). BCKDH is composed of three catalytic units: (i) a branched-chain α-keto acid decarboxylase, also refered to as E1 subunit (EC 1.2.4.4). This subunit is itself composed of two types of subunits: E1α and E1β; (ii) a dihydrolipoyl transacylase, E2 (EC 2.3.1.168), which was shown to form a 24-mer core with octagonal symmetry [PMID 10933498]; and (iii) a dihydrolipoyl dehydrogenase E3 (EC 1.8.1.4).
